A KEGG organism pathway
Organism: Nicotiana tabacum (common tobacco) (Eukaryotes > Plants > Eudicots > Nightshade family)
Genes are placed on KEGG's reference pathway by orthology. The organism may not use every step.

Genes
sat4 (107760267): serine acetyltransferase 1, chloroplastic-like [K00640; EC 2.3.1.30]
107773909: serine acetyltransferase 5-like [K00640; EC 2.3.1.30]
107777148: serine acetyltransferase 2-like [K00640; EC 2.3.1.30]
sat7 (107791662): serine acetyltransferase 5-like [K00640; EC 2.3.1.30]
sat1 (107796342): serine acetyltransferase 1, chloroplastic-like [K00640; EC 2.3.1.30]
107803065: serine acetyltransferase 1, chloroplastic-like [K00640; EC 2.3.1.30]
107804363: serine acetyltransferase 2-like [K00640; EC 2.3.1.30]
107808059: serine acetyltransferase 1, chloroplastic-like [K00640; EC 2.3.1.30]

This pathway is Exopolysaccharide biosynthesis - Nicotiana tabacum (common tobacco).
KEGG pathway nta00543
Class: Metabolism > Glycan biosynthesis and metabolism
